A KEGG organism pathway
Organism: Mycobacterium saskatchewanense (Prokaryotes > Bacteria > Actinomycetota > Mycobacterium)
Projected from a reference pathway through KEGG orthologs, so not all of it need apply to this organism.

Reactions
* Formamide => Ammonia. Formamide + H2O <=> Formate + Ammonia (R00524, EC 3.5.1.49). Catalysed by formamidase: MSAS_51170.
* alpha-Aminopropiononitrile => Alanine. alpha-Aminopropiononitrile + 2 H2O <=> Alanine + Ammonia (R03542, EC 3.5.5.1). Catalysed by nitrilase: MSAS_35530.
* gamma-Amino-gamma-cyanobutanoate => Glutamate. gamma-Amino-gamma-cyanobutanoate + 2 H2O <=> Glutamate + Ammonia (R01887, EC 3.5.5.1). Catalysed by nitrilase: MSAS_35530.
* L-Asparagine => L-Aspartate. L-Asparagine + H2O <=> L-Aspartate + Ammonia (R00485, EC 3.5.1.1). Catalysed by L-asparaginase: ansA (MSAS_03170).
* 3-Cyano-L-alanine => gamma-Glutamyl-beta-cyanoalanine. 3-Cyano-L-alanine + L-Glutamate <=> gamma-Glutamyl-beta-cyanoalanine + H2O (R03970, EC 2.3.2.2). Catalysed by gamma-glutamyltranspeptidase / glutathione hydrolase: ggtA (MSAS_27570).
* 3-Aminopropiononitrile => gamma-Glutamyl-beta-aminopropiononitrile. 3-Aminopropiononitrile + L-Glutamate <=> gamma-Glutamyl-beta-aminopropiononitrile + H2O (R03971, EC 2.3.2.2). Catalysed by gamma-glutamyltranspeptidase / glutathione hydrolase: ggtA.
* Glycine <=> L-Serine. 5,10-Methylenetetrahydrofolate + Glycine + H2O <=> Tetrahydrofolate + L-Serine (R00945, EC 2.1.2.1). Catalysed by glycine hydroxymethyltransferase: glyA1 (MSAS_22350).

Name of this pathway: Cyanoamino acid metabolism - Mycobacterium saskatchewanense
KEGG pathway msak00460
Class: Metabolism > Metabolism of other amino acids
